D-glycero-D-manno-heptose 7-phosphate biosynthesis in Halodesulfovibrio spirochaetisodalis

Class: Carbohydrate biosynthesis. Proteins placed by automatic annotation (unreviewed entries).

Sub-pathway: D-glycero-alpha-D-manno-heptose 7-phosphate and D-glycero-beta-D-manno-heptose 7-phosphate from sedoheptulose 7-phosphate
Step 1 of 1: D-sedoheptulose-7-phosphate isomerase (EC 5.3.1.28). Genes: gmhA (SP90_06625, A0A1B7XEP2)
  2 D-sedoheptulose 7-phosphate = D-glycero-alpha-D-manno-heptose 7-phosphate + D-glycero-beta-D-manno-heptose 7-phosphate [RHEA:27489]
